Cell cycle organisation > mitosis and meiosis > sister chromatid separation > cohesin loading > adherin-recruiting kinase (CDC7)
Panicum hallii, MapMan bin assignment (PLAZA 5.0)

Identifier: 13.3.4.2.2
Parent bin: Cell cycle organisation > mitosis and meiosis > sister chromatid separation > cohesin loading

Genes assigned to this bin (1):
- Pahal.9G382400
